Transport in Paenibacillus stellifer DSM 14472
Subsystem of EMBL GEMs Paenibacillus stellifer DSM 14472, a genome-scale metabolic model of Paenibacillus stellifer DSM 14472. It holds 99 reactions and 120 genes.
The model file names no subsystems; reactions are grouped by the subsystem or pathway that their identifiers have in BiGG, VMH, KEGG or MetaCyc, so a group may be only a fragment of its pathway.

1. 2  hydroxymethyl phenol transport inout via proton symport
   H+ [extracellular space] + 2 Hydroxymethyl phenol [extracellular space] <=> H+ [cytosol] + 2 Hydroxymethyl phenol [cytosol]

2. 3  AMP transport inout via proton symport
   3'-AMP [extracellular space] + H+ [extracellular space] <=> H+ [cytosol] + 3'-AMP [cytosol]

3. 3  CMP transport in via proton symport
   3'-cmp [extracellular space] + H+ [extracellular space] <=> H+ [cytosol] + 3'-cmp [cytosol]

4. Guanosine 3  phsophate transport inout via proton symport
   3'-GMP [extracellular space] + H+ [extracellular space] <=> H+ [cytosol] + 3'-GMP [cytosol]

5. 3  UMP transport in via proton symport
   3'-UMP [extracellular space] + H+ [extracellular space] <=> H+ [cytosol] + 3'-UMP [cytosol]

6. 4-hydroxy-L-threonine transport
   4-Hydroxy-L-threonine [extracellular space] <=> 4-Hydroxy-L-threonine [periplasm]

7. L arabinitol transport via passive diffusion
   L Arabinitol [extracellular space] <=> L Arabinitol [cytosol]

8. Acetoin efflux  via ABC system
   ATP [cytosol] + H2O [cytosol] + R Acetoin [cytosol] => ADP [cytosol] + H+ [cytosol] + Phosphate [cytosol] + R Acetoin [extracellular space]

9. Agmatine/putrescine antiporter (periplasm)
   Putrescine [cytosol] + Agmatine [periplasm] <=> Agmatine [cytosol] + Putrescine [periplasm]
   Genes: WP_084065267.1

10. L-alanine transport via ABC system
   ATP [cytosol] + H2O [cytosol] + L-Alanine [extracellular space] => ADP [cytosol] + L-Alanine [cytosol] + H+ [cytosol] + Phosphate [cytosol]
   Genes: WP_038694314.1 and WP_038694316.1 and WP_038694317.1 and WP_038694319.1 and WP_052098234.1

11. L-arabinose transport via ABC system, EC 3.6.3.17
   ATP [cytosol] + H2O [cytosol] + L-Arabinose [extracellular space] => ADP [cytosol] + L-Arabinose [cytosol] + H+ [cytosol] + Phosphate [cytosol]
   Genes: WP_052098875.1

12. L-arabinose transport via proton symport
   L-Arabinose [extracellular space] + H+ [extracellular space] <=> L-Arabinose [cytosol] + H+ [cytosol]
   Genes: WP_038700702.1

13. Arbutin transport via PEPPyr PTS
   Phosphoenolpyruvate [cytosol] + Arbutin [extracellular space] => Arbutin 6-phosphate [cytosol] + Pyruvate [cytosol]

14. Beta Alanine transport in via proton symport
   Beta-Alanine [extracellular space] + H+ [extracellular space] => Beta-Alanine [cytosol] + H+ [cytosol]
   Genes: WP_038696892.1

15. R R  butanediol transport
   R R 2 3 Butanediol [cytosol] <=> R R 2 3 Butanediol [extracellular space]

16. Calcium efflux  via ABC system, EC 3.6.3, 3.6.3.8
   ATP [cytosol] + Calcium [cytosol] + H2O [cytosol] => ADP [cytosol] + H+ [cytosol] + Phosphate [cytosol] + Calcium [extracellular space]
   Genes: WP_038695521.1

17. Calcium transport inout via proton antiporter
   Calcium [cytosol] + H+ [extracellular space] <=> H+ [cytosol] + Calcium [extracellular space]
   Genes: WP_038695505.1

18. Cadmium transport out via ABC system, EC 3.6.3.46
   ATP [cytosol] + Cadmium [cytosol] + H2O [cytosol] => ADP [cytosol] + H+ [cytosol] + Phosphate [cytosol] + Cadmium [extracellular space]
   Genes: WP_038693219.1 or WP_038698798.1

19. Cadminum transport out via antiport
   Cadmium [cytosol] + H+ [extracellular space] + Potassium [extracellular space] => H+ [cytosol] + Potassium [cytosol] + Cadmium [extracellular space]
   Genes: WP_038700287.1

20. Cellobiose transport via PEP:Pyr PTS
   Phosphoenolpyruvate [cytosol] + Cellobiose [extracellular space] => Pyruvate [periplasm] + 6pgg c [cytosol]

21. Choline sulfate transport in via ABC system
   ATP [cytosol] + H2O [cytosol] + Choline sulfate [extracellular space] => ADP [cytosol] + H+ [cytosol] + Phosphate [cytosol] + Choline sulfate [cytosol]

22. Citrate transport in via Ni complex
   Citrate [extracellular space] + H+ [extracellular space] + Nickel [extracellular space] => Citrate [cytosol] + H+ [cytosol] + Nickel [cytosol]

23. Chromate transport out via proton antiport
   H+ [extracellular space] + Chromate [cytosol] => H+ [cytosol] + Chromate [extracellular space]
   Genes: WP_038694442.1 or WP_052099178.1

24. Copper export via ATPase, EC 3.6.3.4
   ATP [cytosol] + Cu2+ [cytosol] + H2O [cytosol] => ADP [cytosol] + H+ [cytosol] + Phosphate [cytosol] + Cu2+ [extracellular space]
   Genes: WP_038693190.1 or WP_084065093.1

25. D-alanine transport via proton symport
   D-Alanine [extracellular space] + H+ [extracellular space] <=> D-Alanine [cytosol] + H+ [cytosol]
   Genes: WP_038699740.1 or WP_084065267.1

26. Dodecanoate transport via proton symport
   Dodecanoate (n-C12:0) [periplasm] + H+ [periplasm] => Dodecanoate (n-C12:0) [cytosol] + H+ [cytosol]

27. Dextrin transport in via proton symport
   H+ [extracellular space] + Dextrin [extracellular space] => H+ [cytosol] + Dextrin [cytosol]

28. Dipeptide transport via ABC system  cgly
   ATP [cytosol] + H2O [cytosol] + Cys-Gly [extracellular space] => ADP [cytosol] + Cys-Gly [cytosol] + H+ [cytosol] + Phosphate [cytosol]
   Genes: WP_038697668.1 and WP_038697671.1 and WP_038697673.1 and WP_038697675.1

29. D-serine transport via proton symport
   H+ [extracellular space] + D-Serine [extracellular space] <=> H+ [cytosol] + D-Serine [cytosol]
   Genes: WP_038699740.1 or WP_084065267.1

30. Iron (II) transport via ABC system
   ATP [cytosol] + H2O [cytosol] + Fe2+ [extracellular space] => ADP [cytosol] + Fe2+ [cytosol] + H+ [cytosol] + Phosphate [cytosol]
   Genes: WP_038694167.1 or WP_038694436.1 or (WP_038694167.1 and WP_038694169.1) or (WP_038695675.1 and WP_038695677.1 and WP_038695679.1)

31. Iron (III) transport via ABC system, EC 3.6.3.30
   ATP [cytosol] + H2O [cytosol] + Fe3+ [extracellular space] => ADP [cytosol] + Fe3+ [cytosol] + H+ [cytosol] + Phosphate [cytosol]
   Genes: (WP_038693047.1 and WP_038699113.1 and WP_052099349.1) or (WP_038699113.1 and WP_052098386.1 and WP_052099349.1)

32. Ferric iron uptake, plasma membrane
   Fe3+ [extracellular space] => Fe3+ [cytosol]
   Genes: WP_038698148.1 and WP_052098723.1 and WP_084065211.1

33. Formate transport in via proton symport
   Formate [extracellular space] + H+ [extracellular space] => Formate [cytosol] + H+ [cytosol]
   Genes: WP_038699429.1

34. D-fructose transport via PEP:Pyr PTS
   Phosphoenolpyruvate [cytosol] + D-Fructose [extracellular space] => D-Fructose 1-phosphate [cytosol] + Pyruvate [cytosol]
   Genes: WP_038694267.1 or (WP_038694267.1 and WP_038694646.1 and WP_038700417.1)

35. D-fructose transport in via proton symport (periplasm)
   D-Fructose [periplasm] + H+ [periplasm] => D-Fructose [cytosol] + H+ [cytosol]
   Genes: WP_038696323.1

36. D-galactonate transport via proton symport, reversible
   D-Galactonate [extracellular space] + H+ [extracellular space] <=> D-Galactonate [cytosol] + H+ [cytosol]
   Genes: WP_038695101.1

37. D galactose transport in via proton symport
   D-Galactose [extracellular space] + H+ [extracellular space] => D-Galactose [cytosol] + H+ [cytosol]
   Genes: WP_038700702.1

38. D-galacturonate transport via proton symport, reversible
   D-Galacturonate [extracellular space] + H+ [extracellular space] <=> D-Galacturonate [cytosol] + H+ [cytosol]
   Genes: WP_084065001.1

39. D-glucosamine transport via PEP:Pyr PTS
   Phosphoenolpyruvate [cytosol] + D-Glucosamine [extracellular space] => D-Glucosamine 6-phosphate [cytosol] + Pyruvate [cytosol]
   Genes: WP_038694646.1 and WP_038695477.1 and WP_038700417.1

40. D gluconate transport via proton symport
   H+ [extracellular space] + D Gluconate [extracellular space] => H+ [cytosol] + D Gluconate [cytosol]

41. D-gluconate transport via proton symport, reversible
   D-Gluconate [extracellular space] + H+ [extracellular space] <=> D-Gluconate [cytosol] + H+ [cytosol]

42. D-glucose transport via PEP:Pyr PTS
   Phosphoenolpyruvate [cytosol] + D-Glucose [extracellular space] => D-Glucose 6-phosphate [cytosol] + Pyruvate [cytosol]
   Genes: WP_038694645.1 and WP_038694646.1 and WP_038700417.1

43. D-glucuronate transport via proton symport, reversible
   D-Glucuronate [extracellular space] + H+ [extracellular space] <=> D-Glucuronate [cytosol] + H+ [cytosol]
   Genes: WP_084065001.1

44. L-glutamine transport via ABC system, EC 3.6.3.21
   ATP [cytosol] + H2O [cytosol] + L-Glutamine [extracellular space] => ADP [cytosol] + L-Glutamine [cytosol] + H+ [cytosol] + Phosphate [cytosol]
   Genes: WP_038693598.1 and WP_038693599.1 and WP_038693602.1 and WP_052099124.1

45. L-glutamate transport via ABC system, EC 3.6.3.21
   ATP [cytosol] + H2O [cytosol] + L-Glutamate [extracellular space] => ADP [cytosol] + L-Glutamate [cytosol] + H+ [cytosol] + Phosphate [cytosol]
   Genes: WP_038696419.1 and WP_084065105.1

46. Glucan transport via ATP transporter
   ATP [cytosol] + H2O [cytosol] + Beta-1,3/1,4-glucan (Barley, n=6, Glc beta1->3,4 Glc) [extracellular space] => ADP [cytosol] + H+ [cytosol] + Phosphate [cytosol] + Beta-1,3/1,4-glucan (Barley, n=6, Glc beta1->3,4 Glc) [cytosol]

47. Glucan transport via ATP transporter
   ATP [cytosol] + H2O [cytosol] + Beta-1,3/1,4-glucan (Barley, n=4, Glc beta1->3,4 Glc) [extracellular space] => ADP [cytosol] + H+ [cytosol] + Phosphate [cytosol] + Beta-1,3/1,4-glucan (Barley, n=4, Glc beta1->3,4 Glc) [cytosol]

48. Glycerol 3 phosphate transport in via proton symport
   Glycerol 3-phosphate [extracellular space] + H+ [extracellular space] => Glycerol 3-phosphate [cytosol] + H+ [cytosol]
   Genes: WP_052098665.1

49. Sn-Glycerol 3-phosphate transport via ABC system, EC 3.6.3.20
   ATP [cytosol] + H2O [cytosol] + Glycerol 3-phosphate [extracellular space] => ADP [cytosol] + Glycerol 3-phosphate [cytosol] + H+ [cytosol] + Phosphate [cytosol]
   Genes: (WP_038694984.1 and WP_052098335.1 and WP_084064917.1) or (WP_038692971.1 and WP_038694718.1 and WP_038697908.1 and WP_038700466.1)

50. Hexadecanoate transport via proton symport
   H+ [periplasm] + Hexadecanoate (n-C16:0) [periplasm] => H+ [cytosol] + Hexadecanoate (n-C16:0) [cytosol]
   Genes: WP_038696460.1

51. L histidine reversible transport via proton symport
   H+ [extracellular space] + L-Histidine [extracellular space] <=> H+ [cytosol] + L-Histidine [cytosol]
   Genes: WP_038696355.1 or WP_038696892.1 or WP_084065267.1

52. Hydroquinone transport inout via proton symport
   H+ [extracellular space] + Hydroquinone [extracellular space] <=> H+ [cytosol] + Hydroquinone [cytosol]

53. L-isoleucine transport via ABC system
   ATP [cytosol] + H2O [cytosol] + L-Isoleucine [extracellular space] => ADP [cytosol] + H+ [cytosol] + L-Isoleucine [cytosol] + Phosphate [cytosol]
   Genes: WP_038694314.1 and WP_038694316.1 and WP_038694317.1 and WP_038694319.1 and WP_052098234.1

54. Potassium ABC transporter, EC 3.6.3.12
   ATP [cytosol] + H2O [cytosol] + Potassium [extracellular space] => ADP [cytosol] + H+ [cytosol] + Potassium [cytosol] + Phosphate [cytosol]
   Genes: WP_038696075.1 and WP_038700886.1 and WP_038700888.1

55. Potassium transport via uniport (facilitated diffusion)
   Potassium [extracellular space] => Potassium [cytosol]
   Genes: WP_038699605.1

56. Lactose transport via PEP:Pyr PTS
   Phosphoenolpyruvate [cytosol] + Lactose [extracellular space] => Pyruvate [cytosol] + Lactose-6-phosphate [cytosol]

57. Lactose transport via ABC system (import)
   ATP [cytosol] + H2O [cytosol] + Lactose [extracellular space] => ADP [cytosol] + H+ [cytosol] + Lactose [cytosol] + Phosphate [cytosol]
   Genes: WP_038694560.1 and WP_038700370.1 and WP_052098260.1

58. L-leucine transport via ABC system
   ATP [cytosol] + H2O [cytosol] + L-Leucine [extracellular space] => ADP [cytosol] + H+ [cytosol] + L-Leucine [cytosol] + Phosphate [cytosol]
   Genes: WP_038694314.1 and WP_038694316.1 and WP_038694317.1 and WP_038694319.1 and WP_052098234.1

59. Laminoribiose transport via ABC-transporter
   ATP [cytosol] + H2O [cytosol] + Laminaribiose [extracellular space] => ADP [cytosol] + H+ [cytosol] + Phosphate [cytosol] + Laminaribiose [cytosol]

60. L lysine transport out via proton antiport reversible
   L-Lysine [cytosol] + H+ [extracellular space] => H+ [cytosol] + L-Lysine [extracellular space]
   Genes: WP_038693283.1 or WP_038696349.1 or WP_038699389.1

61. Maltose transport via ABC system, EC 3.6.3.19
   ATP [cytosol] + H2O [cytosol] + Maltose [extracellular space] => ADP [cytosol] + H+ [cytosol] + Maltose [cytosol] + Phosphate [cytosol]
   Genes: (WP_038694143.1 and WP_038694145.1 and WP_038694820.1) or (WP_038697908.1 and WP_038697910.1 and WP_038700466.1) or (WP_038692971.1 and WP_038694718.1 and WP_038697908.1 and WP_038700466.1)

62. MALTHPabc
   ATP [cytosol] + H2O [cytosol] + Maltoheptaose [extracellular space] => ADP [cytosol] + H+ [cytosol] + Maltoheptaose [cytosol] + Phosphate [cytosol]

63. L-methionine transport via ABC system
   ATP [cytosol] + H2O [cytosol] + L-Methionine [extracellular space] => ADP [cytosol] + H+ [cytosol] + L-Methionine [cytosol] + Phosphate [cytosol]
   Genes: (WP_038698514.1 and WP_038698516.1 and WP_038698518.1) or (WP_038699494.1 and WP_038699496.1 and WP_084064793.1)

64. L methionine S oxide transport via ABC system
   ATP [cytosol] + H2O [cytosol] + L Methionine S oxide [extracellular space] => ADP [cytosol] + H+ [cytosol] + Phosphate [cytosol] + L Methionine S oxide [cytosol]
   Genes: WP_038699494.1 and WP_038699496.1 and WP_084064793.1

65. Magnesium transport in/out via permease (no H+)
   Magnesium [extracellular space] => Magnesium [cytosol]
   Genes: WP_038693606.1 or WP_038693833.1 or WP_038694670.1

66. Manganese transport via ABC system, EC 3.6.3.35
   ATP [cytosol] + H2O [cytosol] + Mn2+ [extracellular space] => ADP [cytosol] + H+ [cytosol] + Mn2+ [cytosol] + Phosphate [cytosol]
   Genes: WP_038697327.1 and WP_038697328.1

67. Mannitol transport via PEP:Pyr PTS
   Phosphoenolpyruvate [cytosol] + D-Mannitol [extracellular space] => D-Mannitol 1-phosphate [cytosol] + Pyruvate [cytosol]

68. Manganese transport in via proton symport
   H+ [extracellular space] + Mn2+ [extracellular space] => H+ [cytosol] + Mn2+ [cytosol]
   Genes: WP_052098431.1

69. Molybdate transport via ABC system, EC 3.6.3.29
   ATP [cytosol] + H2O [cytosol] + Molybdate [extracellular space] => ADP [cytosol] + H+ [cytosol] + Molybdate [cytosol] + Phosphate [cytosol]
   Genes: WP_038694060.1 and WP_038694062.1 and WP_038694063.1

70. Methanesulfonate transport via ABC system
   ATP [cytosol] + H2O [cytosol] + Methanesulfonate [extracellular space] => ADP [cytosol] + H+ [cytosol] + Methanesulfonate [cytosol] + Phosphate [cytosol]
   Genes: WP_038698829.1 and WP_038698831.1 and WP_084065353.1

71. Ammonia ireversible transport (periplasm)
   H+ [periplasm] + Ammonium [periplasm] => H+ [cytosol] + Ammonium [cytosol]
   Genes: WP_038695165.1

72. Nitrate transport in via proton symport
   H+ [extracellular space] + Nitrate [extracellular space] => H+ [cytosol] + Nitrate [cytosol]
   Genes: WP_038696016.1

73. O-antigen unit (O5) translocase
   H+ [periplasm] + Undecaprenyl diphosphate galactose-rhamnose-mannose-abequose-acetyl [cytosol] => H+ [cytosol] + Undecaprenyl diphosphate galactose-rhamnose-mannose-abequose-acetyl [periplasm]

74. O-antigen unit (O5) translocase
   Undecaprenyl diphosphate galactose-rhamnose-mannose-abequose-acetyl [periplasm] => Undecaprenyl diphosphate galactose-rhamnose-mannose-abequose-acetyl [extracellular space]

75. Pdima translocase
   Phthiocerol dimycocerosate A (Mtb) [cytosol] => Phthiocerol dimycocerosate A (Mtb) [extracellular space]

76. L phenylalanine reversible transport via proton symport
   H+ [extracellular space] + L-Phenylalanine [extracellular space] <=> H+ [cytosol] + L-Phenylalanine [cytosol]
   Genes: WP_084065267.1

77. Phosphate transport via ABC system, EC 3.6.3.27
   ATP [cytosol] + H2O [cytosol] + Phosphate [extracellular space] => ADP [cytosol] + H+ [cytosol] + 2 Phosphate [cytosol]
   Genes: WP_052098322.1 or (WP_038695858.1 and WP_038695860.1 and WP_038695862.1 and WP_052098322.1)

78. Phosphate transport in/out via three Na+ symporter
   3 Sodium [extracellular space] + Phosphate [extracellular space] => 3 Sodium [cytosol] + Phosphate [cytosol]
   Genes: WP_038697770.1

79. Raffinose transport in via proton symport
   H+ [extracellular space] + Raffinose [extracellular space] => H+ [cytosol] + Raffinose [cytosol]

80. L serine reversible transport via proton symport
   H+ [extracellular space] + L-Serine [extracellular space] <=> H+ [cytosol] + L-Serine [cytosol]
   Genes: WP_038699740.1 or WP_084065267.1

81. Sulfate transport in via proton symport
   H+ [extracellular space] + Sulfate [extracellular space] => H+ [cytosol] + Sulfate [cytosol]
   Genes: WP_038693400.1 or WP_082451813.1

82. Spermidine transport via ABC system, EC 3.6.3.31
   ATP [cytosol] + H2O [cytosol] + Spermidine [extracellular space] => ADP [cytosol] + H+ [cytosol] + Phosphate [cytosol] + Spermidine [cytosol]
   Genes: WP_038699557.1 and WP_038699559.1 and WP_038699561.1 and WP_038699563.1

83. Sulfur diffusion
   Sulfur [extracellular space] <=> Sulfur [cytosol]
   Genes: none (spontaneous)

84. Sucrose transport via PEP:Pyr PTS
   Phosphoenolpyruvate [cytosol] + Sucrose [extracellular space] => Pyruvate [cytosol] + Sucrose 6-phosphate [cytosol]
   Genes: WP_038694646.1 and WP_038700417.1 and WP_052098556.1

85. L tryptophan reversible transport via proton symport
   H+ [extracellular space] + L-Tryptophan [extracellular space] <=> H+ [cytosol] + L-Tryptophan [cytosol]
   Genes: WP_084065267.1

86. L tyrosine reversible transport via proton symport
   H+ [extracellular space] + L-Tyrosine [extracellular space] <=> H+ [cytosol] + L-Tyrosine [cytosol]
   Genes: WP_084065267.1

87. Uracil transport in via proton symport
   H+ [extracellular space] + Uracil [extracellular space] => H+ [cytosol] + Uracil [cytosol]
   Genes: WP_038701306.1

88. Urate permease
   H+ [extracellular space] + Urate [extracellular space] <=> H+ [cytosol] + Urate [cytosol]
   Genes: WP_038693032.1

89. L-valine transport via ABC system
   ATP [cytosol] + H2O [cytosol] + L-Valine [extracellular space] => ADP [cytosol] + H+ [cytosol] + Phosphate [cytosol] + L-Valine [cytosol]
   Genes: WP_038694314.1 and WP_038694316.1 and WP_038694317.1 and WP_038694319.1 and WP_052098234.1

90. Xylotriose ABC transport
   ATP [cytosol] + H2O [cytosol] + Xylotriose [extracellular space] => ADP [cytosol] + H+ [cytosol] + Phosphate [cytosol] + Xylotriose [cytosol]

91. D-xylose transport via ABC system
   ATP [cytosol] + H2O [cytosol] + D-Xylose [extracellular space] => ADP [cytosol] + H+ [cytosol] + Phosphate [cytosol] + D-Xylose [cytosol]
   Genes: WP_038694418.1 and WP_038695398.1 and WP_038697456.1

92. Xylobiose ABC transport
   ATP [cytosol] + H2O [cytosol] + Xylobiose [extracellular space] => ADP [cytosol] + H+ [cytosol] + Phosphate [cytosol] + Xylobiose [cytosol]

93. D-xylose transport in via proton symport
   H+ [extracellular space] + D-Xylose [extracellular space] => H+ [cytosol] + D-Xylose [cytosol]
   Genes: WP_038700702.1

94. Cobalt transport via ABC system
   ATP [cytosol] + H2O [cytosol] + Co2+ [extracellular space] => ADP [cytosol] + Co2+ [cytosol] + H+ [cytosol] + Phosphate [cytosol]
   Genes: WP_038693304.1 and WP_038693305.1 and WP_038693307.1

95. Cobalt (Co+2) transport via diffusion (extracellular to cytoplasm)
   Co2+ [cytosol] <=> Co2+ [extracellular space]
   Genes: WP_038694670.1

96. Nitrite transport in via proton symport, reversible
   H+ [extracellular space] + Nitrite [extracellular space] <=> H+ [cytosol] + Nitrite [cytosol]
   Genes: WP_038693159.1 or WP_038697345.1

97. Nitrite transport out via proton antiport
   Nitrite [cytosol] + H+ [extracellular space] => H+ [cytosol] + Nitrite [extracellular space]
   Genes: WP_038693159.1

98. Zinc transport out via antiport
   Zinc [cytosol] + H+ [extracellular space] + Potassium [extracellular space] => H+ [cytosol] + Potassium [cytosol] + Zinc [extracellular space]
   Genes: WP_038700287.1

99. Zinc transport via ABC system, EC 3.6.3.5
   ATP [cytosol] + H2O [cytosol] + Zinc [extracellular space] => ADP [cytosol] + H+ [cytosol] + Phosphate [cytosol] + Zinc [cytosol]
   Genes: (WP_038697327.1 and WP_038697328.1) or (WP_038695058.1 and WP_038695060.1 and WP_038695061.1)

Genes: WP_084065267.1, WP_038694314.1, WP_038694316.1, WP_038694317.1, WP_038694319.1, WP_052098234.1, WP_052098875.1, WP_038700702.1, WP_038696892.1, WP_038695521.1, WP_038695505.1, WP_038693219.1, WP_038698798.1, WP_038700287.1, WP_038693304.1, WP_038693305.1, WP_038693307.1, WP_038694670.1, WP_038694442.1, WP_052099178.1, WP_038693190.1, WP_084065093.1, WP_038699740.1, WP_038697668.1, WP_038697671.1, WP_038697673.1, WP_038697675.1, WP_038694167.1, WP_038694436.1, WP_038694169.1, WP_038695675.1, WP_038695677.1, WP_038695679.1, WP_038693047.1, WP_038699113.1, WP_052099349.1, WP_052098386.1, WP_038698148.1, WP_052098723.1, WP_084065211.1, WP_038699429.1, WP_038694267.1, WP_038694646.1, WP_038700417.1, WP_038696323.1, WP_038695101.1, WP_084065001.1, WP_038695477.1, WP_038694645.1, WP_038693598.1, WP_038693599.1, WP_038693602.1, WP_052099124.1, WP_038696419.1, WP_084065105.1, WP_052098665.1, WP_038694984.1, WP_052098335.1, WP_084064917.1, WP_038692971.1, WP_038694718.1, WP_038697908.1, WP_038700466.1, WP_038696460.1, WP_038696355.1, WP_038696075.1, WP_038700886.1, WP_038700888.1, WP_038699605.1, WP_038694560.1, WP_038700370.1, WP_052098260.1, WP_038693283.1, WP_038696349.1, WP_038699389.1, WP_038694143.1, WP_038694145.1, WP_038694820.1, WP_038697910.1, WP_038698514.1, WP_038698516.1, WP_038698518.1, WP_038699494.1, WP_038699496.1, WP_084064793.1, WP_038693606.1, WP_038693833.1, WP_038697327.1, WP_038697328.1, WP_052098431.1, WP_038694060.1, WP_038694062.1, WP_038694063.1, WP_038698829.1, WP_038698831.1, WP_084065353.1, WP_038695165.1, WP_038693159.1, WP_038697345.1, WP_038696016.1, WP_052098322.1, WP_038695858.1, WP_038695860.1, WP_038695862.1, WP_038697770.1, WP_038693400.1, WP_082451813.1, WP_038699557.1, WP_038699559.1, WP_038699561.1, WP_038699563.1, WP_052098556.1, WP_038701306.1, WP_038693032.1, WP_038694418.1, WP_038695398.1, WP_038697456.1, WP_038695058.1, WP_038695060.1, WP_038695061.1